L-isoleucine biosynthesis in Acidovorax temperans

Class: Amino-acid biosynthesis. Proteins placed by automatic annotation (unreviewed entries).

Sub-pathway: 2-oxobutanoate from L-threonine
Step 1 of 1: threonine ammonia-lyase (EC 4.3.1.19). Genes: ilvA (RP29_14350, A0A0D7K6A2)
  L-threonine = 2-oxobutanoate + NH4(+) [RHEA:22108]

Sub-pathway: L-isoleucine from 2-oxobutanoate
Step 1 of 4: acetolactate synthase (EC 2.2.1.6). Genes: RP29_04700 (A0A0D7KCH3), RP29_04695 (A0A0D7KEN2)
  2 pyruvate + H(+) = (2S)-2-acetolactate + CO2 [RHEA:25249]
Step 2 of 4: ketol-acid reductoisomerase (NADP(+)) (EC 1.1.1.86); ketol-acid reductoisomerase [NAD(P)(+)] (EC 1.1.1.383). Genes: ilvC (RP29_04705, A0A0D7KEM1)
  (2R)-2,3-dihydroxy-3-methylbutanoate + NADP(+) = (2S)-2-acetolactate + NADPH + H(+) [RHEA:22068]
  (2R,3R)-2,3-dihydroxy-3-methylpentanoate + NADP(+) = (S)-2-ethyl-2-hydroxy-3-oxobutanoate + NADPH + H(+) [RHEA:13493]
Step 3 of 4: dihydroxy-acid dehydratase (EC 4.2.1.9). Genes: ilvD (RP29_11850, A0A0D7K7P4)
  (2R)-2,3-dihydroxy-3-methylbutanoate = 3-methyl-2-oxobutanoate + H2O [RHEA:24809]
  (2R,3R)-2,3-dihydroxy-3-methylpentanoate = (S)-3-methyl-2-oxopentanoate + H2O [RHEA:27694]
Step 4 of 4: branched-chain-amino-acid transaminase (EC 2.6.1.42). Genes: ilvE (RP29_01890, A0A0D7KCH6)
  L-isoleucine + 2-oxoglutarate = (S)-3-methyl-2-oxopentanoate + L-glutamate [RHEA:24801]
  L-leucine + 2-oxoglutarate = 4-methyl-2-oxopentanoate + L-glutamate [RHEA:18321]
  L-valine + 2-oxoglutarate = 3-methyl-2-oxobutanoate + L-glutamate [RHEA:24813]
